Organism: Alcanivorax nanhaiticus. Proteins placed by automatic annotation (unreviewed entries).

Member: acyl phosphate:glycerol-3-phosphate acyltransferase (EC 2.3.1.275). Genes: plsY (Y5S_02245, A0A095UPN7)
  an acyl phosphate + sn-glycerol 3-phosphate = a 1-acyl-sn-glycero-3-phosphate + phosphate [RHEA:34075]
Member: phosphate acyltransferase (EC 2.3.1.274). Genes: plsX (Y5S_02897, A0A095SH79)
  a fatty acyl-[ACP] + phosphate = an acyl phosphate + holo-[ACP] [RHEA:42292]

Pathway: phospholipid metabolism (lipid metabolism) in Alcanivorax nanhaiticus.
